One subsystem of EMBL GEMs Pseudomonas rhizosphaerae DSM 16299, a genome-scale metabolic model of Pseudomonas rhizosphaerae DSM 16299: 39 reactions and 45 genes.
The model file names no subsystems; reactions are grouped by the subsystem or pathway that their identifiers have in BiGG, VMH, KEGG or MetaCyc, so a group may be only a fragment of its pathway.

- N2-Acetyl-L-ornithine + H2O -> Acetate + Ornithine in the cytosol. Acetylornithine deacetylase (EC 3.5.1.16), encoded by WP_043186531.1 or WP_043189712.1 or WP_043192306.1.
- Carbamoyl phosphate + Ornithine <-> L-Citrulline + H+ + Phosphate in the cytosol. Ornithine carbamoyltransferase (EC 2.1.3.3), encoded by WP_043187298.1.
- L-Aspartate + ATP + L-Citrulline -> AMP + N(omega)-(L-Arginino)succinate + H+ + Diphosphate in the cytosol. Argininosuccinate synthase (EC 6.3.4.5), encoded by WP_043187317.1.
- N(omega)-(L-Arginino)succinate <-> L-Arginine + Fumarate in the cytosol. Argininosuccinate lyase (EC 4.3.2.1), encoded by WP_043192234.1.
- L-Arginine + H+ -> Agmatine + CO2 in the cytosol. Arginine decarboxylase (EC 4.1.1.19), encoded by WP_043189012.1 or WP_043190973.1.
- L-Arginine + Pyruvate <-> L-Alanine + 2-Oxoarginine in the cytosol. L Arginine pyruvate transaminase (EC 2.6.1.84), encoded by WP_043189969.1.
- H+ + 2-Oxoarginine -> CO2 + 4-Guanidinobutanal in the cytosol. Oxoarginine decarboxylase (EC 4.1.1.75), encoded by WP_043190354.1.
- H2O + NAD+ + 4-Guanidinobutanal -> 2 H+ + NADH + 4 Guanidinobutanoate in the cytosol. 4 Guanidinobutanoate (EC 1.2.1.54), encoded by WP_043192197.1.
- H2O + 4 Guanidinobutanoate -> 4-Aminobutanoate + Urea in the cytosol. 4-Guanidinobutanoate amidinohydrolase (EC 3.5.3.7), encoded by WP_043190342.1.
- 4-Aminobutanoate + 2-Oxoglutarate -> L-Glutamate + Succinic semialdehyde in the cytosol. 4-aminobutyrate transaminase (EC 2.6.1.19), encoded by WP_043191748.1 or WP_043191825.1 or WP_043192617.1 or WP_043193687.1.
- Acetyl-CoA + L-Glutamate -> N-Acetyl-L-glutamate + CoA + H+ in the cytosol. N-acetylglutamate synthase (EC 2.3.1.1), encoded by WP_043186864.1 or WP_043192307.1.
- N-Acetyl-L-glutamate + ATP -> N-Acetyl-L-glutamyl 5-phosphate + ADP in the cytosol. Acetylglutamate kinase (EC 2.7.2.8), encoded by WP_043192190.1.
- N-Acetyl-L-glutamate 5-semialdehyde + NADP+ + Phosphate <-> N-Acetyl-L-glutamyl 5-phosphate + H+ + NADPH in the cytosol. N-acetyl-g-glutamyl-phosphate reductase (EC 1.2.1.38), encoded by WP_043192501.1.
- N2-Acetyl-L-ornithine + 2-Oxoglutarate <-> N-Acetyl-L-glutamate 5-semialdehyde + L-Glutamate in the cytosol. Acetylornithine transaminase (EC 2.6.1.11), encoded by WP_043185357.1 or WP_043193687.1.
- N-Acetyl-L-glutamate 5-semialdehyde + H2O -> Acetate + L-Glutamate 5-semialdehyde in the cytosol. N-acetylornithine deacetylase, encoded by WP_043186531.1 or WP_043189712.1.
- L-Glutamate 5-semialdehyde -> 1-Pyrroline-5-carboxylate + H+ + H2O in the cytosol. L-glutamate 5-semialdehyde dehydratase (spontaneous), spontaneous (no gene).
- 1-Pyrroline-5-carboxylate + 2 H2O + NAD+ -> L-Glutamate + H+ + NADH in the cytosol. 1-pyrroline-5-carboxylate dehydrogenase (EC 1.5.1.12), encoded by WP_043192398.1.
- ATP + L-Glutamate -> ADP + L-Glutamate 5-phosphate in the cytosol. Glutamate 5-kinase (EC 2.7.2.11), encoded by WP_043193848.1.
- L-Glutamate 5-phosphate + H+ + NADPH -> L-Glutamate 5-semialdehyde + NADP+ + Phosphate in the cytosol. Glutamate-5-semialdehyde dehydrogenase (EC 1.2.1.41), encoded by WP_043192642.1.
- L-Glutamate + 2-keto-4-methylthiobutyrate -> 2-Oxoglutarate + L-Methionine in the cytosol. 2-keto-4-methylthiobutyrate transamination (EC 2.6.1.5, 2.6.1.57), encoded by WP_043187277.1 or WP_043190850.1.
- 2-Oxoglutarate + Ornithine -> L-Glutamate + L-Glutamate 5-semialdehyde in the cytosol. Ornithine transaminase (EC 2.6.1.13), encoded by WP_043193687.1.
- 2-Oxoglutarate + Putrescine -> 4-Aminobutanal + L-Glutamate in the cytosol. Putrescine Transaminase (EC 2.6.1.82), no gene assigned.
- 4-Aminobutanal + H2O + NAD+ -> 4-Aminobutanoate + 2 H+ + NADH in the cytosol. Aminobutyraldehyde dehydrogenase (EC 1.2.1.3), encoded by WP_043190198.1 or WP_043190357.1.
- 2-Oxoglutarate + N2-Succinyl-L-ornithine -> L-Glutamate + N2-Succinyl-L-glutamate 5-semialdehyde in the cytosol. Succinylornithine transaminase (EC 2.6.1.81), encoded by WP_043185357.1 or WP_043193687.1.
- H2O + NAD+ + N2-Succinyl-L-glutamate 5-semialdehyde -> 2 H+ + NADH + N2-Succinyl-L-glutamate in the cytosol. Succinylglutamic semialdehyde dehydrogenase (EC 1.2.1.71), encoded by WP_043185369.1.
- H2O + N2-Succinyl-L-glutamate -> L-Glutamate + Succinate in the cytosol. Succinylglutamate desuccinylase (EC 3.5.1.96), encoded by WP_043185378.1.
- 1-Pyrroline-5-carboxylate + 2 H+ + NADPH -> NADP+ + L-Proline in the cytosol. Pyrroline-5-carboxylate reductase (EC 1.5.1.2), encoded by WP_043191514.1.
- FAD + L-Proline -> 1-Pyrroline-5-carboxylate + FADH2 + H+ in the cytosol. Proline dehydrogenase (EC 1.5.99.8), encoded by WP_043192398.1.
- H2O + NAD+ + Succinic semialdehyde -> 2 H+ + NADH + Succinate in the cytosol. Succinate-semialdehyde dehydrogenase (NAD) (EC 1.2.1.24), encoded by WP_043190401.1 or WP_043191829.1 or WP_052393472.1.
- H2O + NADP+ + Succinic semialdehyde -> 2 H+ + NADPH + Succinate in the cytosol. Succinate-semialdehyde dehydrogenase (NADP) (EC 1.2.1.79), encoded by WP_043190401.1 or WP_043191745.1 or WP_043191761.1 or WP_043191829.1.
- L-Arginine + Succinyl-CoA -> CoA + H+ + N2-Succinyl-L-arginine in the cytosol. Arginine succinyltransferase (EC 2.3.1.109), encoded by WP_043185363.1 and WP_043185366.1.
- 2 H+ + 2 H2O + N2-Succinyl-L-arginine -> CO2 + 2 Ammonium + N2-Succinyl-L-ornithine in the cytosol. Succinylarginine dihydrolase (EC 3.5.3.23), encoded by WP_043185372.1 or WP_043193687.1.
- H+ + Ornithine -> CO2 + Putrescine in the cytosol. Ornithine Decarboxylase (EC 4.1.1.17), encoded by WP_043192892.1.
- H2O + L-Prolinylglycine -> Glycine + L-Proline in the cytosol. Aminopeptidase (pro-gly), encoded by WP_043186375.1 or WP_043187902.1.
- 2 ATP + L-Glutamine + H2O + Bicarbonate -> 2 ADP + Carbamoyl phosphate + L-Glutamate + 2 H+ + Phosphate in the cytosol. Carbamoyl-phosphate synthase (glutamine-hydrolysing) (EC 6.3.5.5), encoded by WP_043190789.1 and WP_043190791.1.
- 5-Methylthio-D-ribose + ATP -> ADP + H+ + 5-Methylthio-5-deoxy-D-ribose 1-phosphate in the cytosol. 5-methylthioribose kinase (EC 2.7.1.100), no gene assigned.
- 5-Methylthio-5-deoxy-D-ribose 1-phosphate <-> 5-Methylthio-5-deoxy-D-ribulose 1-phosphate in the cytosol. 5-methylthioribose-1-phosphate isomerase (EC 5.3.1.23), encoded by WP_043187719.1.
- 5-Methylthio-5-deoxy-D-ribulose 1-phosphate -> H2O + 2,3-diketo-5-methylthio-1-phosphopentane in the cytosol. 5-Methylthio-5-deoxy-D-ribulose 1-phosphate dehydratase (EC 4.2.1.109), no gene assigned.
- 3 H2O + 2 NAD+ + 2,3-diketo-5-methylthio-1-phosphopentane -> Formate + 4 H+ + 2 NADH + Phosphate + 2-keto-4-methylthiobutyrate in the cytosol. 2,3-diketo-5-methylthio-1-phosphopentane degradation reaction, no gene assigned.

Genes: WP_043191748.1, WP_043191825.1, WP_043192617.1, WP_043193687.1, WP_043190198.1, WP_043190357.1, WP_043192190.1, WP_043186864.1, WP_043192307.1, WP_043186531.1, WP_043189712.1, WP_043192306.1, WP_043185357.1, WP_043192501.1, WP_043186375.1, WP_043187902.1, WP_043189012.1, WP_043190973.1, WP_043192234.1, WP_043187317.1, WP_043189969.1, WP_043185363.1, WP_043185366.1, WP_043190789.1, WP_043190791.1, WP_043192642.1, WP_043192197.1, WP_043193848.1, WP_043190342.1, WP_043187719.1, WP_043190354.1, WP_043187298.1, WP_043192892.1, WP_043192398.1, WP_043191514.1, WP_043185372.1, WP_043185378.1, WP_043185369.1, WP_043190401.1, WP_043191829.1, WP_052393472.1, WP_043191745.1, WP_043191761.1, WP_043187277.1, WP_043190850.1

Subsystem: Arginine and proline metabolism